Ligases: forming carbon-sulfur bonds (EC 6.2) in the metabolic network seed_Opt158879_1 of Staphylococcus aureus (strain N315)

- FACOAL140(ISO) (rxn05247): CoA + ATP + fa1 => diphosphate + AMP + fa1coa [cytoplasm]. Genes: peg.547 or peg.231. EC 6.2.1.3
- FACOAL150(anteiso) (rxn05248): CoA + ATP + fa4 => diphosphate + AMP + fa4coa [cytoplasm]. Genes: peg.547 or peg.231. EC 6.2.1.3
- FACOAL150(ISO) (rxn05249): CoA + ATP + fa3 => diphosphate + AMP + fa3coa [cytoplasm]. Genes: peg.547 or peg.231. EC 6.2.1.3
- FACOAL160(ISO) (rxn05250): CoA + ATP + fa6 => diphosphate + AMP + fa6coa [cytoplasm]. Genes: peg.547 or peg.231. EC 6.2.1.3
- FACOAL170(anteiso) (rxn05251): CoA + ATP + fa12 => diphosphate + AMP + fa12coa [cytoplasm]. Genes: peg.547 or peg.231. EC 6.2.1.3
- FACOAL170(ISO) (rxn05252): CoA + ATP + fa11 => diphosphate + AMP + fa11coa [cytoplasm]. Genes: peg.547 or peg.231. EC 6.2.1.3
- acyl-coenzyme A ligase (rxn09449): CoA + ATP + octadecanoate => octadecanoyl-CoA + diphosphate + AMP [cytoplasm]. Genes: peg.547 or peg.231. EC 6.2.1.3
- O-Succinylbenzoate:CoA ligase (AMP-forming) (rxn02831): 2-succinylbenzoate + CoA + ATP => diphosphate + AMP + 2-succinylbenzoyl-CoA [cytoplasm]. Genes: peg.1666. EC 6.2.1.26
- Succinate:CoA ligase (ADP-forming) (rxn00285): succinyl-CoA + ADP + phosphate <=> CoA + ATP + succinate [cytoplasm]. Genes: peg.1123 and peg.1124. EC 6.2.1.5
- Propionyladenylate:CoA propionyltransferase (rxn00675): CoA + propanoyl-AMP(1-) => propanoyl-CoA + AMP + H(+) [cytoplasm]. Genes: peg.1605. EC 6.2.1.1, 6.2.1.17
- ATP:propanoate adenylyltransferase (rxn00986): diphosphate + propanoyl-AMP(1-) => propanoate + ATP + H(+) [cytoplasm]. Genes: peg.1605. EC 6.2.1.1, 6.2.1.17
- Propanoate:CoA ligase (ADP-forming) (rxn00669): propanoate + CoA + ATP <=> propanoyl-CoA + ADP + phosphate [cytoplasm]. Genes: peg.1605. EC 6.2.1.13
- Acetate:CoA ligase (AMP-forming) (rxn00175): acetyl-CoA + diphosphate + AMP <=> CoA + ATP + acetate [cytoplasm]. Genes: peg.1605. EC 6.2.1.1
- acyl-coenzyme A ligase (rxn05736): CoA + ATP + tetradecanoate => tetradecanoyl-CoA + diphosphate + AMP [cytoplasm]. Genes: peg.547 or peg.231. EC 6.2.1.3
- Palmitate:CoA ligase (AMP-forming) (rxn00947): hexadecanoate + CoA + ATP => hexadecanoyl-CoA + diphosphate + AMP [cytoplasm]. Genes: peg.547 or peg.231. EC 6.2.1.3
- 6-Carboxyhyxanoate:CoA ligase (AMP-forming) (rxn02296): CoA + ATP + heptanedioate => diphosphate + AMP + 6-carboxyhexanoyl-CoA [cytoplasm]. Genes: peg.2296. EC 6.2.1.14
